A KEGG organism pathway
Organism: Acetobacter ascendens (Prokaryotes > Bacteria > Alphaproteobacteria > Acetobacter)
Derived from the reference map by orthology, which does not show that the pathway is active here.

Reaction sequence 1:
Step 1: Acetyl-[acyl-carrier protein] + Malonyl-[acyl-carrier protein] => Acetoacetyl-[acp]. Acetyl-[acyl-carrier protein] + Malonyl-[acyl-carrier protein] <=> Acetoacetyl-[acp] + CO2 + Acyl-carrier protein (R04355, EC 2.3.1.179). Catalysed by 3-oxoacyl-[acyl-carrier-protein] synthase II: A4S02_03820.
Step 2: Acetoacetyl-[acp] <=> (3R)-3-Hydroxybutanoyl-[acyl-carrier protein]. (3R)-3-Hydroxybutanoyl-[acyl-carrier protein] + NADP+ <=> Acetoacetyl-[acp] + NADPH + H+ (R04533, EC 1.1.1.100). Catalysed by 3-oxoacyl-[acyl-carrier protein] reductase: A4S02_03830, A4S02_09360, A4S02_10935.
Step 3: (3R)-3-Hydroxybutanoyl-[acyl-carrier protein] <=> But-2-enoyl-[acyl-carrier protein]. (3R)-3-Hydroxybutanoyl-[acyl-carrier protein] <=> But-2-enoyl-[acyl-carrier protein] + H2O (R04428, EC 4.2.1.59). Catalysed by 3-hydroxyacyl-[acyl-carrier-protein] dehydratase: A4S02_01310.
Step 4: But-2-enoyl-[acyl-carrier protein] <=> Butyryl-[acp]. Butyryl-[acp] + NAD+ <=> But-2-enoyl-[acyl-carrier protein] + NADH + H+ (R04429, EC 1.3.1.9). Catalysed by enoyl-[acyl-carrier protein] reductase I: A4S02_03715; enoyl-[acyl-carrier protein] reductase II: A4S02_03595. Alternatively: Butyryl-[acp] + NADP+ <=> But-2-enoyl-[acyl-carrier protein] + NADPH + H+ (R04430, EC 1.3.1.10). Catalysed by enoyl-[acyl-carrier protein] reductase I: A4S02_03715.
Step 5: Butyryl-[acp] + Malonyl-[acyl-carrier protein] => 3-Oxohexanoyl-[acp]. Butyryl-[acp] + Malonyl-[acyl-carrier protein] <=> 3-Oxohexanoyl-[acp] + CO2 + Acyl-carrier protein (R04952, EC 2.3.1.179). Catalysed by 3-oxoacyl-[acyl-carrier-protein] synthase II: A4S02_03820.
Step 6: 3-Oxohexanoyl-[acp] <=> (3R)-3-Hydroxyhexanoyl-[acyl-carrier protein]. (3R)-3-Hydroxyhexanoyl-[acyl-carrier protein] + NADP+ <=> 3-Oxohexanoyl-[acp] + NADPH + H+ (R04953, EC 1.1.1.100). Catalysed by 3-oxoacyl-[acyl-carrier protein] reductase: A4S02_03830, A4S02_09360, A4S02_10935.
Step 7: (3R)-3-Hydroxyhexanoyl-[acyl-carrier protein] <=> trans-Hex-2-enoyl-[acp]. (3R)-3-Hydroxyhexanoyl-[acyl-carrier protein] <=> trans-Hex-2-enoyl-[acp] + H2O (R04954, EC 4.2.1.59). Catalysed by 3-hydroxyacyl-[acyl-carrier-protein] dehydratase: A4S02_01310.
Step 8: trans-Hex-2-enoyl-[acp] <=> Hexanoyl-[acp]. Hexanoyl-[acp] + NAD+ <=> trans-Hex-2-enoyl-[acp] + NADH + H+ (R04955, EC 1.3.1.9). Catalysed by enoyl-[acyl-carrier protein] reductase I: A4S02_03715; enoyl-[acyl-carrier protein] reductase II: A4S02_03595. Alternatively: Hexanoyl-[acp] + NADP+ <=> trans-Hex-2-enoyl-[acp] + NADPH + H+ (R04956, EC 1.3.1.10). Catalysed by enoyl-[acyl-carrier protein] reductase I: A4S02_03715.
Step 9: Hexanoyl-[acp] + Malonyl-[acyl-carrier protein] => 3-Oxooctanoyl-[acp]. Hexanoyl-[acp] + Malonyl-[acyl-carrier protein] <=> 3-Oxooctanoyl-[acp] + CO2 + Acyl-carrier protein (R04957, EC 2.3.1.179). Catalysed by 3-oxoacyl-[acyl-carrier-protein] synthase II: A4S02_03820.
Step 10: 3-Oxooctanoyl-[acp] <=> (3R)-3-Hydroxyoctanoyl-[acyl-carrier protein]. (3R)-3-Hydroxyoctanoyl-[acyl-carrier protein] + NADP+ <=> 3-Oxooctanoyl-[acp] + NADPH + H+ (R04536, EC 1.1.1.100). Catalysed by 3-oxoacyl-[acyl-carrier protein] reductase: A4S02_03830, A4S02_09360, A4S02_10935.
Step 11: (3R)-3-Hydroxyoctanoyl-[acyl-carrier protein] <=> trans-Oct-2-enoyl-[acp]. (3R)-3-Hydroxyoctanoyl-[acyl-carrier protein] <=> trans-Oct-2-enoyl-[acp] + H2O (R04537, EC 4.2.1.59). Catalysed by 3-hydroxyacyl-[acyl-carrier-protein] dehydratase: A4S02_01310.
Step 12: trans-Oct-2-enoyl-[acp] <=> Octanoyl-[acp]. Octanoyl-[acp] + NAD+ <=> trans-Oct-2-enoyl-[acp] + NADH + H+ (R04958, EC 1.3.1.9). Catalysed by enoyl-[acyl-carrier protein] reductase I: A4S02_03715; enoyl-[acyl-carrier protein] reductase II: A4S02_03595. Alternatively: Octanoyl-[acp] + NADP+ <=> trans-Oct-2-enoyl-[acp] + NADPH + H+ (R04959, EC 1.3.1.10). Catalysed by enoyl-[acyl-carrier protein] reductase I: A4S02_03715.
Step 13: Octanoyl-[acp] + Malonyl-[acyl-carrier protein] => 3-Oxodecanoyl-[acp]. Octanoyl-[acp] + Malonyl-[acyl-carrier protein] <=> 3-Oxodecanoyl-[acp] + CO2 + Acyl-carrier protein (R04960, EC 2.3.1.179). Catalysed by 3-oxoacyl-[acyl-carrier-protein] synthase II: A4S02_03820.
Step 14: 3-Oxodecanoyl-[acp] <=> (3R)-3-Hydroxydecanoyl-[acyl-carrier protein]. (3R)-3-Hydroxydecanoyl-[acyl-carrier protein] + NADP+ <=> 3-Oxodecanoyl-[acp] + NADPH (R04534, EC 1.1.1.100). Catalysed by 3-oxoacyl-[acyl-carrier protein] reductase: A4S02_03830, A4S02_09360, A4S02_10935.
Step 15: (3R)-3-Hydroxydecanoyl-[acyl-carrier protein] <=> trans-Dec-2-enoyl-[acp]. (3R)-3-Hydroxydecanoyl-[acyl-carrier protein] <=> trans-Dec-2-enoyl-[acp] + H2O (R04535, EC 4.2.1.59). Catalysed by 3-hydroxyacyl-[acyl-carrier-protein] dehydratase: A4S02_01310.
Step 16: trans-Dec-2-enoyl-[acp] <=> Decanoyl-[acp]. Decanoyl-[acp] + NAD+ <=> trans-Dec-2-enoyl-[acp] + NADH + H+ (R04961, EC 1.3.1.9). Catalysed by enoyl-[acyl-carrier protein] reductase I: A4S02_03715; enoyl-[acyl-carrier protein] reductase II: A4S02_03595. Alternatively: Decanoyl-[acp] + NADP+ <=> trans-Dec-2-enoyl-[acp] + NADPH + H+ (R04962, EC 1.3.1.10). Catalysed by enoyl-[acyl-carrier protein] reductase I: A4S02_03715.
Step 17: Decanoyl-[acp] + Malonyl-[acyl-carrier protein] => 3-Oxododecanoyl-[acp]. Decanoyl-[acp] + Malonyl-[acyl-carrier protein] <=> 3-Oxododecanoyl-[acp] + CO2 + Acyl-carrier protein (R04963, EC 2.3.1.179). Catalysed by 3-oxoacyl-[acyl-carrier-protein] synthase II: A4S02_03820.
Step 18: 3-Oxododecanoyl-[acp] <=> (3R)-3-Hydroxydodecanoyl-[acyl-carrier protein]. (3R)-3-Hydroxydodecanoyl-[acyl-carrier protein] + NADP+ <=> 3-Oxododecanoyl-[acp] + NADPH + H+ (R04964, EC 1.1.1.100). Catalysed by 3-oxoacyl-[acyl-carrier protein] reductase: A4S02_03830, A4S02_09360, A4S02_10935.
Step 19: (3R)-3-Hydroxydodecanoyl-[acyl-carrier protein] <=> trans-Dodec-2-enoyl-[acp]. (3R)-3-Hydroxydodecanoyl-[acyl-carrier protein] <=> trans-Dodec-2-enoyl-[acp] + H2O (R04965, EC 4.2.1.59). Catalysed by 3-hydroxyacyl-[acyl-carrier-protein] dehydratase: A4S02_01310.
Step 20: trans-Dodec-2-enoyl-[acp] <=> Dodecanoyl-[acyl-carrier protein]. Dodecanoyl-[acyl-carrier protein] + NAD+ <=> trans-Dodec-2-enoyl-[acp] + NADH + H+ (R04724, EC 1.3.1.9). Catalysed by enoyl-[acyl-carrier protein] reductase I: A4S02_03715; enoyl-[acyl-carrier protein] reductase II: A4S02_03595. Alternatively: Dodecanoyl-[acyl-carrier protein] + NADP+ <=> trans-Dodec-2-enoyl-[acp] + NADPH + H+ (R04725, EC 1.3.1.10). Catalysed by enoyl-[acyl-carrier protein] reductase I: A4S02_03715.
Step 21: Dodecanoyl-[acyl-carrier protein] + Malonyl-[acyl-carrier protein] => 3-Oxotetradecanoyl-[acp]. Dodecanoyl-[acyl-carrier protein] + Malonyl-[acyl-carrier protein] <=> 3-Oxotetradecanoyl-[acp] + CO2 + Acyl-carrier protein (R04726, EC 2.3.1.179). Catalysed by 3-oxoacyl-[acyl-carrier-protein] synthase II: A4S02_03820.
Step 22: 3-Oxotetradecanoyl-[acp] <=> (3R)-3-Hydroxytetradecanoyl-[acyl-carrier protein]. (3R)-3-Hydroxytetradecanoyl-[acyl-carrier protein] + NADP+ <=> 3-Oxotetradecanoyl-[acp] + NADPH + H+ (R04566, EC 1.1.1.100). Catalysed by 3-oxoacyl-[acyl-carrier protein] reductase: A4S02_03830, A4S02_09360, A4S02_10935.
Step 23: (3R)-3-Hydroxytetradecanoyl-[acyl-carrier protein] <=> trans-Tetradec-2-enoyl-[acp]. (3R)-3-Hydroxytetradecanoyl-[acyl-carrier protein] <=> trans-Tetradec-2-enoyl-[acp] + H2O (R04568, EC 4.2.1.59). Catalysed by 3-hydroxyacyl-[acyl-carrier-protein] dehydratase: A4S02_01310.
Step 24: trans-Tetradec-2-enoyl-[acp] <=> Tetradecanoyl-[acp]. Tetradecanoyl-[acp] + NAD+ <=> trans-Tetradec-2-enoyl-[acp] + NADH + H+ (R04966, EC 1.3.1.9). Catalysed by enoyl-[acyl-carrier protein] reductase I: A4S02_03715; enoyl-[acyl-carrier protein] reductase II: A4S02_03595. Alternatively: Tetradecanoyl-[acp] + NADP+ <=> trans-Tetradec-2-enoyl-[acp] + NADPH + H+ (R04967, EC 1.3.1.10). Catalysed by enoyl-[acyl-carrier protein] reductase I: A4S02_03715.
Step 25: Tetradecanoyl-[acp] + Malonyl-[acyl-carrier protein] => 3-Oxohexadecanoyl-[acp]. Tetradecanoyl-[acp] + Malonyl-[acyl-carrier protein] <=> 3-Oxohexadecanoyl-[acp] + CO2 + Acyl-carrier protein (R04968, EC 2.3.1.179). Catalysed by 3-oxoacyl-[acyl-carrier-protein] synthase II: A4S02_03820.
Step 26: 3-Oxohexadecanoyl-[acp] <=> (3R)-3-Hydroxypalmitoyl-[acyl-carrier protein]. (3R)-3-Hydroxypalmitoyl-[acyl-carrier protein] + NADP+ <=> 3-Oxohexadecanoyl-[acp] + NADPH + H+ (R04543, EC 1.1.1.100). Catalysed by 3-oxoacyl-[acyl-carrier protein] reductase: A4S02_03830, A4S02_09360, A4S02_10935.
Step 27: (3R)-3-Hydroxypalmitoyl-[acyl-carrier protein] <=> trans-Hexadec-2-enoyl-[acp]. (3R)-3-Hydroxypalmitoyl-[acyl-carrier protein] <=> trans-Hexadec-2-enoyl-[acp] + H2O (R04544, EC 4.2.1.59). Catalysed by 3-hydroxyacyl-[acyl-carrier-protein] dehydratase: A4S02_01310.
Step 28: trans-Hexadec-2-enoyl-[acp] <=> Hexadecanoyl-[acp]. Hexadecanoyl-[acp] + NAD+ <=> trans-Hexadec-2-enoyl-[acp] + NADH + H+ (R04969, EC 1.3.1.9). Catalysed by enoyl-[acyl-carrier protein] reductase I: A4S02_03715; enoyl-[acyl-carrier protein] reductase II: A4S02_03595. Alternatively: Hexadecanoyl-[acp] + NADP+ <=> trans-Hexadec-2-enoyl-[acp] + NADPH + H+ (R04970, EC 1.3.1.10). Catalysed by enoyl-[acyl-carrier protein] reductase I: A4S02_03715.

Reaction sequence 2 (genes listed for only part of it):
Step 1: Acetyl-CoA <=> Malonyl-CoA. ATP + Acetyl-CoA + HCO3- <=> ADP + Orthophosphate + Malonyl-CoA (R00742, EC 6.4.1.2). Catalysed by acetyl-CoA carboxylase, biotin carboxylase subunit: A4S02_13250; acetyl-CoA carboxylase carboxyl transferase subunit alpha: A4S02_01990; acetyl-CoA carboxylase carboxyl transferase subunit beta: A4S02_11850; acetyl-CoA carboxylase biotin carboxyl carrier protein: A4S02_13255.
Step 2: Malonyl-CoA => Malonyl-[acyl-carrier protein]. Malonyl-CoA + Acyl-carrier protein <=> CoA + Malonyl-[acyl-carrier protein] (R01626, EC 2.3.1.39). Catalysed by [acyl-carrier-protein] S-malonyltransferase: A4S02_03835.
Step 3: From the substrate of step 1: Acetyl-CoA => Acetyl-[acyl-carrier protein]. Reaction R01624. No gene is listed for this step.
Step 4: Acetyl-[acyl-carrier protein] + Malonyl-[acyl-carrier protein] => Acetoacetyl-[acp]. Reaction R04355 (A4S02_03820), as in step 1 of reaction sequence 1.
Alternative to steps 3-4: Acetyl-CoA + Malonyl-[acyl-carrier protein] => Acetoacetyl-[acp]. Acetyl-CoA + Malonyl-[acyl-carrier protein] <=> Acetoacetyl-[acp] + CoA + CO2 (R10707, EC 2.3.1.180). Catalysed by 3-oxoacyl-[acyl-carrier-protein] synthase III: A4S02_06720.

Further reactions:
Acyl-[acyl-carrier protein] + Malonyl-[acyl-carrier protein] => 3-Oxoacyl-[acyl-carrier protein]. Acyl-[acyl-carrier protein] + Malonyl-[acyl-carrier protein] <=> 3-Oxoacyl-[acyl-carrier protein] + CO2 + Acyl-carrier protein (R02768, EC 2.3.1.179). Catalysed by 3-oxoacyl-[acyl-carrier-protein] synthase II: A4S02_03820.
3-Oxoacyl-[acyl-carrier protein] <=> (3R)-3-Hydroxyacyl-[acyl-carrier protein]. (3R)-3-Hydroxyacyl-[acyl-carrier protein] + NADP+ <=> 3-Oxoacyl-[acyl-carrier protein] + NADPH + H+ (R02767, EC 1.1.1.100). Catalysed by 3-oxoacyl-[acyl-carrier protein] reductase: A4S02_03830, A4S02_09360, A4S02_10935.
(3R)-3-Hydroxyacyl-[acyl-carrier protein] <=> trans-2,3-Dehydroacyl-[acyl-carrier protein]. (3R)-3-Hydroxyacyl-[acyl-carrier protein] <=> trans-2,3-Dehydroacyl-[acyl-carrier protein] + H2O (R10208, EC 4.2.1.59). Catalysed by 3-hydroxyacyl-[acyl-carrier-protein] dehydratase: A4S02_01310.
trans-2,3-Dehydroacyl-[acyl-carrier protein] <=> Acyl-[acyl-carrier protein]. Acyl-[acyl-carrier protein] + NAD+ <=> trans-2,3-Dehydroacyl-[acyl-carrier protein] + NADH + H+ (R01403, EC 1.3.1.9). Catalysed by enoyl-[acyl-carrier protein] reductase I: A4S02_03715; enoyl-[acyl-carrier protein] reductase II: A4S02_03595.
trans-2,3-Dehydroacyl-[acyl-carrier protein] <=> Acyl-[acyl-carrier protein]. Acyl-[acyl-carrier protein] + NADP+ <=> trans-2,3-Dehydroacyl-[acyl-carrier protein] + NADPH + H+ (R01404, EC 1.3.1.10). Catalysed by enoyl-[acyl-carrier protein] reductase I: A4S02_03715.
Hexadecanoyl-[acp] + Malonyl-[acyl-carrier protein] => 3-Oxostearoyl-[acp]. Hexadecanoyl-[acp] + Malonyl-[acyl-carrier protein] <=> 3-Oxostearoyl-[acp] + Acyl-carrier protein + CO2 (R07762, EC 2.3.1.179). Catalysed by 3-oxoacyl-[acyl-carrier-protein] synthase II: A4S02_03820.
3-Oxostearoyl-[acp] <=> (3R)-3-Hydroxyoctadecanoyl-[acyl-carrier protein]. 3-Oxostearoyl-[acp] + NADPH + H+ <=> (3R)-3-Hydroxyoctadecanoyl-[acyl-carrier protein] + NADP+ (R07763, EC 1.1.1.100). Catalysed by 3-oxoacyl-[acyl-carrier protein] reductase: A4S02_03830, A4S02_09360, A4S02_10935.
(3R)-3-Hydroxyoctadecanoyl-[acyl-carrier protein] <=> (2E)-Octadecenoyl-[acp]. (3R)-3-Hydroxyoctadecanoyl-[acyl-carrier protein] <=> (2E)-Octadecenoyl-[acp] + H2O (R07764, EC 2.3.1.-, 4.2.1.-). Catalysed by 3-hydroxyacyl-[acyl-carrier-protein] dehydratase: A4S02_01310.
(2E)-Octadecenoyl-[acp] <=> Octadecanoyl-[acyl-carrier protein]. (2E)-Octadecenoyl-[acp] + NADH + H+ <=> Octadecanoyl-[acyl-carrier protein] + NAD+ (R07765, EC 1.3.1.9). Catalysed by enoyl-[acyl-carrier protein] reductase I: A4S02_03715; enoyl-[acyl-carrier protein] reductase II: A4S02_03595.

Other genes on the map:
A4S02_03825: acyl carrier protein [K02078]
A4S02_06245: acyl carrier protein [K02078]

Name of this pathway: Fatty acid biosynthesis - Acetobacter ascendens
KEGG pathway aasc00061
Class: Metabolism > Lipid metabolism

Modules complete in this genome:
Fatty acid biosynthesis, initiation (M00082)
Fatty acid biosynthesis, elongation (M00083)
